Galactose metabolism in Ardenticatena maritima 110S
Subsystem of AGORA2 Ardenticatena maritima 110S, a genome-scale metabolic model of Ardenticatena maritima 110S, version 2.01. It holds 5 reactions and 8 genes.

- H2O + Lactose → D-Galactose + D-glucose in the cytosol. b-galactosidase (EC 3.2.1.23), encoded by ARMA_RS05775.
- ATP + D-Galactose → ADP + D-galactopyranose 1-phosphate + H+ in the cytosol. Galactokinase (EC 2.7.1.6), encoded by ARMA_RS03955.
- D-galactopyranose 1-phosphate + H+ + UTP ⇌ Diphosphate + UDP-D-galactose(2-) in the cytosol. Galactose-1-Phosphate Uridylyltransferase (EC 2.7.7.10, 2.7.7.64), encoded by ARMA_RS01040.
- UDPglucose ⇌ UDP-D-galactose(2-) in the cytosol. UDPglucose 4-Epimerase (EC 5.1.3.2), encoded by ARMA_RS15795 or ARMA_RS10130 or ARMA_RS00950 or ARMA_RS00590 or ARMA_RS15685.
- D-galactopyranose 1-phosphate + UDPglucose ⇌ D-Glucose 1-phosphate + UDP-D-galactose(2-) in the cytosol. UDPglucose-Hexose-1-Phosphate Uridylyltransferase (EC 2.7.7.12), no gene assigned.

Genes: ARMA_RS03955, ARMA_RS01040, ARMA_RS05775, ARMA_RS15795, ARMA_RS10130, ARMA_RS00950, ARMA_RS00590, ARMA_RS15685